Predicted complex FGF4-SERPIND1
Organism: Homo sapiens
Complex Portal accession: CPX-10846

Components:
- SERPIND1 (Heparin cofactor 2, UniProt P05546)
- FGF4 (Fibroblast growth factor 4, UniProt P08620)

hu.MAP: huMAP3_06029.1
Evidence: machine learning method evidence used in automatic assertion (ECO:0008004)